DNA replication in Eggerthella lenta DSM 2243

Class: Genetic information processing. Proteins placed by automatic annotation (unreviewed entries).

Member: ribonucleoside-diphosphate reductase (EC 1.17.4.1). Genes: Elen_2288 (C8WK90), Elen_2289 (C8WK91)
  a 2'-deoxyribonucleoside 5'-diphosphate + [thioredoxin]-disulfide + H2O = a ribonucleoside 5'-diphosphate + [thioredoxin]-dithiol [RHEA:23252]
